MapMan bin: Cell division > meiotic recombination > meiotic initiation > homolog pairing factor (ASY1)
Species: Manihot esculenta
Database: MapMan bin assignment (MapMan store resource 540)
Identifier: 13.3.1.4
Parent bin: Cell division > meiotic recombination > meiotic initiation

Genes assigned to this bin (1):
- LOC110628270 (meiosis-specific protein ASY1)
